Glycerophospholipid metabolism - Phyllostomus discolor (pale spear-nosed bat)
KEGG pathway pdic00564
Organism: Phyllostomus discolor (pale spear-nosed bat) (Eukaryotes > Animals > Mammals > Chiroptera)
Projected from a reference pathway through KEGG orthologs, so not all of it need apply to this organism.
Class: Metabolism > Lipid metabolism

Phosphatidylcholine (PC) biosynthesis, choline => PC (module M00090, complete in this genome)
1) Choline => Choline phosphate. ATP + Choline <=> ADP + Choline phosphate (R01021, EC 2.7.1.32). Catalysed by choline/ethanolamine kinase: CHKA (114499784), CHKB (114513429).
2) Choline phosphate => CDP-choline. CTP + Choline phosphate <=> Diphosphate + CDP-choline (R01890, EC 2.7.7.15). Catalysed by choline-phosphate cytidylyltransferase: PCYT1A (114490076), PCYT1B (114505008).
3) CDP-choline => Phosphatidylcholine. CDP-choline + 1,2-Diacyl-sn-glycerol <=> CMP + Phosphatidylcholine (R01321, EC 2.7.8.2). Catalysed by diacylglycerol cholinephosphotransferase: CHPT1 (114512944); choline/ethanolamine phosphotransferase: CEPT1 (114489170).

Phosphatidylcholine (PC) biosynthesis, PE => PC (module M00091, complete in this genome)
1) Phosphatidylethanolamine => Phosphatidyl-N-methylethanolamine. S-Adenosyl-L-methionine + Phosphatidylethanolamine <=> S-Adenosyl-L-homocysteine + Phosphatidyl-N-methylethanolamine (R02056, EC 2.1.1.17). Catalysed by phosphatidylethanolamine/phosphatidyl-N-methylethanolamine N-methyltransferase: PEMT (114515058).
2) Phosphatidyl-N-methylethanolamine => Phosphatidyl-N-dimethylethanolamine. S-Adenosyl-L-methionine + Phosphatidyl-N-methylethanolamine <=> S-Adenosyl-L-homocysteine + Phosphatidyl-N-dimethylethanolamine (R03424, EC 2.1.1.71). Catalysed by phosphatidylethanolamine/phosphatidyl-N-methylethanolamine N-methyltransferase: PEMT.
3) Phosphatidyl-N-dimethylethanolamine => Phosphatidylcholine. S-Adenosyl-L-methionine + Phosphatidyl-N-dimethylethanolamine <=> S-Adenosyl-L-homocysteine + Phosphatidylcholine (R01320, EC 2.1.1.71). Catalysed by phosphatidylethanolamine/phosphatidyl-N-methylethanolamine N-methyltransferase: PEMT.

Phosphatidylethanolamine (PE) biosynthesis, ethanolamine => PE (module M00092, complete in this genome)
1) Ethanolamine => Ethanolamine phosphate. ATP + Ethanolamine <=> ADP + Ethanolamine phosphate (R01468, EC 2.7.1.82). Catalysed by ethanolamine kinase: ETNK2 (114512045), ETNK1 (114512661); choline/ethanolamine kinase: CHKA, CHKB.
2) Ethanolamine phosphate => CDP-ethanolamine. CTP + Ethanolamine phosphate <=> Diphosphate + CDP-ethanolamine (R02038, EC 2.7.7.14). Catalysed by ethanolamine-phosphate cytidylyltransferase: PCYT2 (114503052).
3) CDP-ethanolamine => Phosphatidylethanolamine. CDP-ethanolamine + 1,2-Diacyl-sn-glycerol <=> CMP + Phosphatidylethanolamine (R02057, EC 2.7.8.1). Catalysed by ethanolaminephosphotransferase: SELENOI (114500334); choline/ethanolamine phosphotransferase: CEPT1.

Phosphatidylethanolamine (PE) biosynthesis, PA => PS => PE (module M00093, partly present)
1) Phosphatidate => CDP-diacylglycerol. CTP + Phosphatidate <=> Diphosphate + CDP-diacylglycerol (R01799, EC 2.7.7.41). Catalysed by phosphatidate cytidylyltransferase: CDS1 (114493317), CDS2 (114506805).
2) CDP-diacylglycerol => Phosphatidylserine. Reaction R01800. No gene is listed for this step.
3) Phosphatidylserine => Phosphatidylethanolamine. Phosphatidylserine <=> Phosphatidylethanolamine + CO2 (R02055, EC 4.1.1.65). Catalysed by phosphatidylserine decarboxylase: PISD (114509201).

Further reactions
- Choline => Acetylcholine. Acetyl-CoA + Choline <=> CoA + Acetylcholine (R01023, EC 2.3.1.6). Catalysed by choline O-acetyltransferase: CHAT (114497439).
- Acetylcholine => Choline. Acetylcholine + H2O <=> Choline + Acetate (R01026, EC 3.1.1.7). Catalysed by acetylcholinesterase: ACHE (114502197).
- Choline phosphate => Choline. Choline phosphate + H2O <=> Choline + Orthophosphate (R06871, EC 3.1.3.75). Catalysed by phosphoethanolamine/phosphocholine phosphatase: PHOSPHO1 (114503102).
- Phosphatidylcholine => Phosphatidate. Phosphatidylcholine + H2O <=> Phosphatidate + Choline (R01310, EC 3.1.4.4). Catalysed by phospholipase D1/2: PLD1 (114490843), PLD2 (114515080); phospholipase D3/4: PLD4 (114492105), PLD3 (114511064).
- Phosphatidate => 1,2-Diacyl-sn-glycerol. Phosphatidate + H2O <=> 1,2-Diacyl-sn-glycerol + Orthophosphate (R02239, EC 3.1.3.4). Catalysed by phospholipid phosphatase: PLPP3 (114496031), PLPP2 (114502659), PLPP1 (114502701); phosphatidate phosphatase LPIN: LPIN1 (114500311), LPIN2 (114506322), LPIN3 (114506853); diacylglycerol diphosphate phosphatase / phosphatidate phosphatase: PLPP4 (114497661), PLPP5 (114508551).
- 1,2-Diacyl-sn-glycerol => Phosphatidate. ATP + 1,2-Diacyl-sn-glycerol <=> ADP + Phosphatidate (R02240, EC 2.7.1.107). Catalysed by diacylglycerol kinase (ATP): DGKQ (114489932), DGKG (114490823), DGKD (114494726), DGKZ (114498638), DGKE (114504115), DGKK (114505129), DGKI (114507762), DGKB (114507868), DGKH (114508669), DGKA (114513145).
- Phosphatidylcholine => 1-Acyl-sn-glycero-3-phosphocholine. Phosphatidylcholine + H2O <=> 1-Acyl-sn-glycero-3-phosphocholine + Fatty acid (R01315, EC 3.1.1.4). Catalysed by secretory phospholipase A2: PLA2G12A (114493254), PLA2G5 (114496871), PLA2G2F (114496872), PLA2G2C (114496873), PLA2G12B (114497843), PLA2G2A (114497928), PLA2G2D (114497980), PLA2G2E (114498035), 114501896, 114505114, PLA2G1B (114509091), PLA2G3 (114509997); phospholipase B1, membrane-associated: PLB1 (114499946); cytosolic phospholipase A2: PLA2G4D (114492224), PLA2G4E (114492506), PLA2G4F (114492507), PLA2G4B (114492921), PLA2G4A (114512046); calcium-independent phospholipase A2: PLA2G6 (114514043); HRAS-like suppressor 3: PLAAT2 (114499146), 114499917.
- 1-Acyl-sn-glycero-3-phosphocholine => Phosphatidylcholine. Acyl-CoA + 1-Acyl-sn-glycero-3-phosphocholine <=> CoA + Phosphatidylcholine (R01318, EC 2.3.1.23). Catalysed by lysophosphatidylcholine acyltransferase / lyso-PAF acetyltransferase: LPCAT2 (114488262), LPCAT1 (114500002); lysophospholipid acyltransferase: LPCAT4 (114490300); lysophospholipid acyltransferase 5: LPCAT3 (114513020).
- Phosphatidylcholine => 2-Acyl-sn-glycero-3-phosphocholine. Phosphatidylcholine + H2O <=> 2-Acyl-sn-glycero-3-phosphocholine + Fatty acid (R01316, EC 3.1.1.32). Catalysed by HRAS-like suppressor 3: PLAAT2, 114499917.
- Phosphatidylcholine => 1-Acyl-sn-glycero-3-phosphocholine. Phosphatidylcholine + Sterol <=> 1-Acyl-sn-glycero-3-phosphocholine + Steryl ester (R02114, EC 2.3.1.43). Catalysed by lecithin-cholesterol acyltransferase: LCAT (114488112).
- 1-Acyl-sn-glycero-3-phosphocholine => sn-Glycero-3-phosphocholine. 1-Acyl-sn-glycero-3-phosphocholine + H2O <=> sn-Glycero-3-phosphocholine + Fatty acid (R02746, EC 3.1.1.5). Catalysed by lysophospholipase I: LYPLA1 (114501920); lysophospholipase III: PLA2G15 (114488260); phospholipase B1, membrane-associated: PLB1; lysophospholipid hydrolase: PNPLA6 (114509249), PNPLA7 (114509885).
- sn-Glycero-3-phosphocholine => sn-Glycerol 3-phosphate + Choline. sn-Glycero-3-phosphocholine + H2O <=> Choline + sn-Glycerol 3-phosphate (R01030, EC 3.1.4.2). Catalysed by glycerophosphocholine phosphodiesterase GPCPD1: GPCPD1 (114507095); glycerophosphocholine phosphodiesterase: GDPD5 (114500734).
- sn-Glycerol 3-phosphate <=> Glycerone phosphate. sn-Glycerol 3-phosphate + NAD+ <=> Glycerone phosphate + NADH + H+ (R00842, EC 1.1.1.8). Catalysed by glycerol-3-phosphate dehydrogenase (NAD+): GPD1L (114501547), GPD1 (114512816).
- Glycerone phosphate => Acylglycerone phosphate. Acyl-CoA + Glycerone phosphate <=> CoA + Acylglycerone phosphate (R01013, EC 2.3.1.42). Catalysed by glyceronephosphate O-acyltransferase: GNPAT (114512304).
- 1-Acyl-sn-glycerol 3-phosphate => Phosphatidate. Phosphatidate + CoA <=> 1-Acyl-sn-glycerol 3-phosphate + Acyl-CoA (R02241, EC 2.3.1.51). Catalysed by lysophosphatidate acyltransferase: AGPAT1 (114494359), AGPAT2 (114505214); lysocardiolipin and lysophospholipid acyltransferase: LCLAT1 (114500684); lysophospholipid acyltransferase 1/2: MBOAT1 (114497900), MBOAT2 (114500183); lysophosphatidic acid acyltransferase / lysophosphatidylinositol acyltransferase: AGPAT4 (114490095), AGPAT3 (114490998); lysophosphatidiate acyltransferase: AGPAT5 (114508720).
- sn-Glycerol 3-phosphate <=> Glycerone phosphate. sn-Glycerol 3-phosphate + FAD <=> Glycerone phosphate + FADH2 (R00848, EC 1.1.5.3). Catalysed by glycerol-3-phosphate dehydrogenase: GPD2 (114493879).
- sn-Glycerol 3-phosphate => 1-Acyl-sn-glycerol 3-phosphate. sn-Glycerol 3-phosphate + Acyl-CoA <=> 1-Acyl-sn-glycerol 3-phosphate + CoA (R00851, EC 2.3.1.15). Catalysed by glycerol-3-phosphate O-acyltransferase 1/2: GPAM (114497889); glycerol-3-phosphate O-acyltransferase 3/4: GPAT3 (114492954), GPAT4 (114508547).
- CDP-glycerol => sn-Glycerol 3-phosphate. CDP-glycerol + H2O <=> CMP + sn-Glycerol 3-phosphate (R00855, EC 3.6.1.16). Catalysed by manganese-dependent ADP-ribose/CDP-alcohol diphosphatase: ADPRM (114515391).
- Phosphatidylcholine => Phosphatidylserine. Phosphatidylcholine + L-Serine <=> Phosphatidylserine + Choline (R07377). Catalysed by phosphatidylserine synthase 1: PTDSS1 (114514610).
- Phosphatidylserine => 2-Acyl-sn-glycero-3-phosphoserine. Phosphatidylserine + H2O <=> 2-Acyl-sn-glycero-3-phosphoserine + Fatty acid (R04034, EC 3.1.1.111, 3.1.1.32). Catalysed by phosphatidylserine sn-1 acylhydrolase: PLA1A (114490593); HRAS-like suppressor 3: PLAAT2, 114499917.
- 2-Acyl-sn-glycero-3-phosphocholine => sn-Glycero-3-phosphocholine. 2-Acyl-sn-glycero-3-phosphocholine + H2O <=> sn-Glycero-3-phosphocholine + Fatty acid (R02747, EC 3.1.1.5). Catalysed by lysophospholipase II: LYPLA2 (114496450); phospholipase B1, membrane-associated: PLB1; lysophospholipid hydrolase: PNPLA6, PNPLA7.
- Phosphatidylethanolamine => Phosphatidate. Phosphatidylethanolamine + H2O <=> Ethanolamine + Phosphatidate (R02051, EC 3.1.4.4). Catalysed by phospholipase D1/2: PLD1, PLD2; phospholipase D3/4: PLD4, PLD3.
- Phosphatidylethanolamine => Ethanolamine phosphate + 1,2-Diacyl-sn-glycerol. Phosphatidylethanolamine + H2O <=> 1,2-Diacyl-sn-glycerol + Ethanolamine phosphate (R02052, EC 3.1.4.62). Catalysed by sphingomyelin synthase / ceramide phosphoethanolamine synthase / phosphatidylethanolamine phospholipase C: SGMS2 (114492967), SGMS1 (114496137); ceramide phosphoethanolamine synthase / phosphatidylethanolamine phospholipase C: SAMD8 (114496349).
- Ethanolamine phosphate => Acetaldehyde. Ethanolamine phosphate + H2O <=> Acetaldehyde + Ammonia + Orthophosphate (R00748, EC 4.2.3.2). Catalysed by ethanolamine-phosphate phospho-lyase: ETNPPL (114492421).
- Ethanolamine phosphate => Ethanolamine. Ethanolamine phosphate + H2O <=> Ethanolamine + Orthophosphate (R06870, EC 3.1.3.75). Catalysed by phosphoethanolamine/phosphocholine phosphatase: PHOSPHO1.
- Phosphatidylethanolamine => 1-Acyl-sn-glycero-3-phosphoethanolamine. Phosphatidylethanolamine + H2O <=> 1-Acyl-sn-glycero-3-phosphoethanolamine + Fatty acid (R02053, EC 3.1.1.4). Catalysed by secretory phospholipase A2: PLA2G12A, PLA2G5, PLA2G2F, PLA2G2C, PLA2G12B, PLA2G2A, PLA2G2D, PLA2G2E, 114501896, 114505114, PLA2G1B, PLA2G3; phospholipase B1, membrane-associated: PLB1; cytosolic phospholipase A2: PLA2G4D, PLA2G4E, PLA2G4F, PLA2G4B, PLA2G4A; calcium-independent phospholipase A2: PLA2G6; HRAS-like suppressor 3: PLAAT2, 114499917.
- 1-Acyl-sn-glycero-3-phosphoethanolamine => sn-Glycero-3-phosphoethanolamine. 1-Acyl-sn-glycero-3-phosphoethanolamine + H2O <=> Fatty acid + sn-Glycero-3-phosphoethanolamine (R03416, EC 3.1.1.5). Catalysed by lysophospholipase I: LYPLA1; phospholipase B1, membrane-associated: PLB1; lysophospholipid hydrolase: PNPLA6, PNPLA7.
- sn-Glycero-3-phosphoethanolamine => Ethanolamine + sn-Glycerol 3-phosphate. sn-Glycero-3-phosphoethanolamine + H2O <=> Ethanolamine + sn-Glycerol 3-phosphate (R01470, EC 3.1.4.2). Catalysed by glycerophosphocholine phosphodiesterase GPCPD1: GPCPD1; glycerophosphocholine phosphodiesterase: GDPD5.
- 1-Acyl-sn-glycero-3-phosphoethanolamine => Phosphatidylethanolamine. Phosphatidylethanolamine + CoA <=> 1-Acyl-sn-glycero-3-phosphoethanolamine + Acyl-CoA (R04480, EC 2.3.1.23). Catalysed by lysophospholipid acyltransferase: LPCAT4; lysophospholipid acyltransferase 5: LPCAT3; lysophospholipid acyltransferase 1/2: MBOAT1, MBOAT2.
- Phosphatidylethanolamine => 2-Acyl-sn-glycero-3-phosphoethanolamine. Phosphatidylethanolamine + H2O <=> 2-Acyl-sn-glycero-3-phosphoethanolamine + Fatty acid (R02054, EC 3.1.1.32). Catalysed by HRAS-like suppressor 3: PLAAT2, 114499917.
- 2-Acyl-sn-glycero-3-phosphoethanolamine => sn-Glycero-3-phosphoethanolamine. 2-Acyl-sn-glycero-3-phosphoethanolamine + H2O <=> Fatty acid + sn-Glycero-3-phosphoethanolamine (R03417, EC 3.1.1.5). Catalysed by lysophospholipase II: LYPLA2; phospholipase B1, membrane-associated: PLB1; lysophospholipid hydrolase: PNPLA6, PNPLA7.
- Phosphatidylethanolamine => Phosphatidylserine. Phosphatidylethanolamine + L-Serine <=> Phosphatidylserine + Ethanolamine (R07376, EC 2.7.8.29). Catalysed by phosphatidylserine synthase 2: PTDSS2 (114499184).
- CDP-diacylglycerol => Phosphatidylglycerophosphate. CDP-diacylglycerol + sn-Glycerol 3-phosphate <=> CMP + Phosphatidylglycerophosphate (R01801, EC 2.7.8.5). Catalysed by CDP-diacylglycerol---glycerol-3-phosphate 3-phosphatidyltransferase: PGS1 (114502868).
- CDP-diacylglycerol + Phosphatidylglycerol => Cardiolipin. Phosphatidylglycerol + CDP-diacylglycerol <=> Cardiolipin + CMP (R02030, EC 2.7.8.41). Catalysed by cardiolipin synthase (CMP-forming): CRLS1 (114506241).
- Monolysocardiolipin => Cardiolipin. Acyl-CoA + Monolysocardiolipin <=> CoA + Cardiolipin (R09037, EC 2.3.1.-). Catalysed by monolysocardiolipin acyltransferase: TAFAZZIN (114505066); lysocardiolipin and lysophospholipid acyltransferase: LCLAT1.
- CDP-diacylglycerol => 1-Phosphatidyl-D-myo-inositol. CDP-diacylglycerol + myo-Inositol <=> CMP + 1-Phosphatidyl-D-myo-inositol (R01802, EC 2.7.8.11). Catalysed by CDP-diacylglycerol--inositol 3-phosphatidyltransferase: CDIPT (114509684).
- 1-Acylglycerophosphoinositol => 1-Phosphatidyl-D-myo-inositol. Acyl-CoA + 1-Acylglycerophosphoinositol <=> CoA + 1-Phosphatidyl-D-myo-inositol (R09034, EC 2.3.1.-). Catalysed by lysocardiolipin and lysophospholipid acyltransferase: LCLAT1; lysophospholipid acyltransferase 7: MBOAT7 (114511516); lysophosphatidic acid acyltransferase / lysophosphatidylinositol acyltransferase: AGPAT4, AGPAT3.
- 1-Acyl-sn-glycero-3-phosphoserine => Phosphatidylserine. Acyl-CoA + 1-Acyl-sn-glycero-3-phosphoserine <=> CoA + Phosphatidylserine (R09035, EC 2.3.1.-). Catalysed by lysophospholipid acyltransferase: LPCAT4; lysophospholipid acyltransferase 5: LPCAT3; lysophospholipid acyltransferase 1/2: MBOAT1, MBOAT2.
- 1-Acyl-sn-glycero-3-phosphoglycerol => Phosphatidylglycerol. Acyl-CoA + 1-Acyl-sn-glycero-3-phosphoglycerol <=> CoA + Phosphatidylglycerol (R09036, EC 2.3.1.-). Catalysed by lysophosphatidylcholine acyltransferase / lyso-PAF acetyltransferase: LPCAT2, LPCAT1; lysophospholipid acyltransferase: LPCAT4; lysocardiolipin and lysophospholipid acyltransferase: LCLAT1; lysophosphatidylglycerol acyltransferase 1: LPGAT1 (114512002).

Modules complete in this genome
- Phosphatidylcholine (PC) biosynthesis, choline => PC (M00090)
- Phosphatidylcholine (PC) biosynthesis, PE => PC (M00091)
- Phosphatidylethanolamine (PE) biosynthesis, ethanolamine => PE (M00092)
